Organism: Methanococcoides methylutens MM1. Proteins placed by automatic annotation (unreviewed entries).

Other members. Genes: MCMEM_1715 (A0A0E3SSY5)

Pathway: Fe-Mo cofactor biosynthesis (cofactor biosynthesis) in Methanococcoides methylutens MM1.
